Pathway: Two-component system - Methylocapsa polymorpha
KEGG pathway mpol02020
Organism: Methylocapsa polymorpha (Prokaryotes > Bacteria > Alphaproteobacteria > Methylocapsa)
Genes are placed on KEGG's reference pathway by orthology. The organism may not use every step.
Class: Environmental Information Processing > Signal transduction

Interactions and regulation (reference wiring, genes placed by orthology):
  Key: -> activation, -| inhibition, => induced expression, =| repressed expression, --- binding, -+- dissociation, ..> indirect effect, -/- lost interaction, ... state change.
  Orthophosphate is linked to RZS28_00035 [phoR] (relation type not given)
  RZS28_00035 [phoR] -> phoB (phosphorylation)
  Potassium cation is linked to RZS28_06710 [envZ] (relation type not given)
  RZS28_06710 [envZ] -> RZS28_06705 [ompR] (phosphorylation)
  Potassium cation -> RZS28_12220 [kdpD]
  RZS28_12220 [kdpD] -> RZS28_12225 [kdpE] (phosphorylation)
  RZS28_12225 [kdpE] => kdpA; kdpB; kdpC
  RZS28_04645 [glnD] -> RZS28_17595 [glnB]
  RZS28_17595 [glnB] -> RZS28_16730 [glnL]
  RZS28_16730 [glnL] -> ntrC (phosphorylation)
  ntrC => glnA
  Nitrogen is linked to RZS28_16730 [glnL] and RZS28_16720 [ntrY] (relation type not given)
  RZS28_16720 [ntrY] -> RZS28_16715 [ntrX] (phosphorylation)
  RZS28_16715 [ntrX] => nifA
  Hydrogen is linked to the complex of RZS28_05165 [hupU] + RZS28_05160 [hupV] (relation type not given)
  RZS28_05175 [hupR] => RZS28_06295 [hyaA]; RZS28_06290 [hyaB]
  RZS28_00515 [chvG] -> RZS28_00510 [chvI] (phosphorylation)
  the complex of RZS28_11715 [cheA] + RZS28_11705 [mcp]/RZS28_14640 [mcp] + RZS28_11720 [cheW] -> RZS28_11710 [cheY]/RZS28_11735 [cheY]; RZS28_11730 [cheB]/RZS28_19350 [cheBR] (phosphorylation)
  RZS28_11730 [cheB]/RZS28_19350 [cheBR] -| RZS28_11705 [mcp]/RZS28_14640 [mcp] (demethylation)
  RZS28_08170 [cheR]/RZS28_11725 [cheR]/RZS28_19350 [cheBR] -> RZS28_11705 [mcp]/RZS28_14640 [mcp] (methylation)
  RZS28_05725 [divJ] -> RZS28_17615 [pleD]; RZS28_17620 [divK] (phosphorylation)
  RZS28_17620 [divK] -> RZS28_04235 [pleC]/RZS28_15800 [pleC]
  RZS28_17620 [divK] -| RZS28_16180 [cckA] (indirect effect)
  RZS28_16180 [cckA] -> RZS28_04635 [chpT] (phosphorylation)
  RZS28_04635 [chpT] -| RZS28_10360 [cpdR] (phosphorylation)
  RZS28_04635 [chpT] -> RZS28_08705 [ctrA] (phosphorylation)
  RZS28_04235 [pleC]/RZS28_15800 [pleC] -> RZS28_17615 [pleD] (phosphorylation)
  RZS28_17615 [pleD] is linked to 3',5'-Cyclic diGMP (relation type not given)
  Oxygen is linked to RZS28_02125 [fixL] (relation type not given)
  RZS28_02125 [fixL] -> fixJ (phosphorylation)
  fixJ => nifA; RZS28_02170 [fixK]
  RZS28_00190 [regB] -> RZS28_00185 [regA] (phosphorylation)
  RZS28_00185 [regA] => RZS28_12355 [CYC]/RZS28_12465 [CYC]; nifA; petA; RZS28_13420 [CYTB]; RZS28_13415 [CYC1]; RZS28_00680 [cydA]/RZS28_08815 [cydA]; cydB; cydX

Genes:
  RZS28_00035: ATP-binding protein [K07636; EC 2.7.13.3]
  phoB (RZS28_00005): (GenBank) phosphate regulon transcriptional regulator PhoB [K07657]
  pstS (RZS28_00030): (GenBank) phosphate ABC transporter substrate-binding protein PstS [K02040]
  RZS28_00700: phosphate ABC transporter substrate-binding/OmpA family protein [K02040]
  RZS28_06710: ATP-binding protein [K07638; EC 2.7.13.3]
  RZS28_06705: response regulator transcription factor [K07659]
  RZS28_15780: Do family serine endopeptidase [K04771; EC 3.4.21.107]
  RZS28_17465: Do family serine endopeptidase [K04771; EC 3.4.21.107]
  RZS28_03660: efflux RND transporter periplasmic adaptor subunit [K07799]
  RZS28_06165: efflux RND transporter periplasmic adaptor subunit [K07799]
  RZS28_14180: efflux RND transporter periplasmic adaptor subunit [K07799]
  RZS28_15635: MdtA/MuxA family multidrug efflux RND transporter periplasmic adaptor subunit [K07799]
  RZS28_03665: efflux RND transporter permease subunit [K07788]
  RZS28_06160: efflux RND transporter permease subunit [K07788]
  RZS28_15630: MdtB/MuxB family multidrug efflux RND transporter permease subunit [K07788]
  RZS28_14190: efflux RND transporter permease subunit [K07789]
  RZS28_15625: efflux RND transporter permease subunit [K07789]
  RZS28_08130: efflux RND transporter periplasmic adaptor subunit [K07798]
  RZS28_08125: CusA/CzcA family heavy metal efflux RND transporter [K07787]
  RZS28_12575: flagellin [K02406]
  motA (RZS28_12495): (GenBank) flagellar motor stator protein MotA [K02556]
  RZS28_12220: sensor histidine kinase KdpD [K07646; EC 2.7.13.3]
  RZS28_12225: response regulator transcription factor [K07667]
  kdpA (RZS28_04605): (GenBank) potassium-transporting ATPase subunit KdpA [K01546]
  kdpA (RZS28_11495): (GenBank) potassium-transporting ATPase subunit KdpA [K01546]
  kdpA (RZS28_12205): (GenBank) potassium-transporting ATPase subunit KdpA [K01546]
  kdpB (RZS28_04610): (GenBank) potassium-transporting ATPase subunit KdpB [K01547; EC 7.2.2.6]
  kdpB (RZS28_12210): (GenBank) potassium-transporting ATPase subunit KdpB [K01547; EC 7.2.2.6]
  kdpC (RZS28_04615): (GenBank) potassium-transporting ATPase subunit KdpC [K01548]
  RZS28_14330: COX15/CtaA family protein [K02259; EC 1.17.99.9]
  dnaA (RZS28_12415): (GenBank) chromosomal replication initiator protein DnaA [K02313]
  RZS28_00515: sensor histidine kinase [K14980; EC 2.7.13.3]
  RZS28_00510: response regulator transcription factor [K14981]
  RZS28_14410: M15 family metallopeptidase [K08641; EC 3.4.13.22]
  RZS28_10650: CoA ester lyase [K01644; EC 4.1.3.34]
  RZS28_14115: triphosphoribosyl-dephospho-CoA synthase [K05966; EC 2.4.2.52]
  RZS28_05675: histidine kinase [K07675; EC 2.7.13.3]
  RZS28_08910: histidine kinase [K07675; EC 2.7.13.3]
  RZS28_06730: response regulator transcription factor [K07689]
  RZS28_04315: fatty acid desaturase [K10255; EC 1.14.19.23, 1.14.19.45]
  RZS28_04645: [protein-PII] uridylyltransferase [K00990; EC 2.7.7.59]
  RZS28_17595: P-II family nitrogen regulator [K04751]
  RZS28_16730: ATP-binding protein [K07708; EC 2.7.13.3]
  ntrC (RZS28_16725): (GenBank) nitrogen regulation protein NR(I) [K07712]
  glnA (RZS28_17600): (GenBank) type I glutamate--ammonia ligase [K01915; EC 6.3.1.2]
  RZS28_16720: PAS domain-containing sensor histidine kinase [K13598; EC 2.7.13.3]
  RZS28_16715: sigma-54 dependent transcriptional regulator [K13599]
  nifA (RZS28_06885): (GenBank) nif-specific transcriptional activator NifA [K02584]
  RZS28_00465: acetyl-CoA C-acetyltransferase [K00626; EC 2.3.1.9]
  RZS28_03005: acetyl-CoA C-acetyltransferase [K00626; EC 2.3.1.9]
  RZS28_13465: acetyl-CoA C-acyltransferase [K00626; EC 2.3.1.9]
  dctA (RZS28_02955): (GenBank) C4-dicarboxylate transporter DctA [K11103]
  rpoN (RZS28_15385): (GenBank) RNA polymerase factor sigma-54 [K03092]
  RZS28_05165: hydrogenase [K23548; EC 1.12.99.6]
  RZS28_05160: nickel-dependent hydrogenase large subunit [K23549; EC 1.12.99.6]
  RZS28_05175: sigma-54 dependent transcriptional regulator [K19641]
  RZS28_06295: hydrogenase expression protein HypE [K06282; EC 1.12.99.6]
  RZS28_06290: nickel-dependent hydrogenase large subunit [K06281; EC 1.12.99.6]
  RZS28_08170: protein-glutamate O-methyltransferase CheR [K00575; EC 2.1.1.80]
  RZS28_11725: protein-glutamate O-methyltransferase [K00575; EC 2.1.1.80]
  RZS28_19350: CheR family methyltransferase [K13924; EC 2.1.1.80, 3.1.1.61]
  RZS28_11705: methyl-accepting chemotaxis protein [K03406]
  RZS28_14640: methyl-accepting chemotaxis protein [K03406]
  RZS28_11720: chemotaxis protein CheW [K03408]
  RZS28_11715: chemotaxis protein CheA [K03407; EC 2.7.13.3]
  RZS28_11710: response regulator [K03413]
  RZS28_11735: response regulator [K03413]
  RZS28_11730: chemotaxis response regulator protein-glutamate methylesterase [K03412; EC 3.1.1.61, 3.5.1.44]
  RZS28_04235: HAMP domain-containing sensor histidine kinase [K07716; EC 2.7.13.3]
  RZS28_15800: ATP-binding protein [K07716; EC 2.7.13.3]
  RZS28_17615: PleD family two-component system response regulator [K02488; EC 2.7.7.65]
  RZS28_05725: ATP-binding protein [K11357; EC 2.7.13.3]
  RZS28_17620: response regulator [K11443]
  RZS28_16180: response regulator [K13587; EC 2.7.13.3]
  RZS28_04635: histidine phosphotransferase family protein [K13588]
  RZS28_08705: response regulator transcription factor [K13584]
  RZS28_10360: response regulator [K13589]
  RZS28_02125: PAS domain S-box protein [K14986; EC 2.7.13.3]
  fixJ (RZS28_02130): (GenBank) response regulator FixJ [K14987]
  RZS28_02170: helix-turn-helix domain-containing protein [K15861]
  RZS28_05595: Crp/Fnr family transcriptional regulator [K10914]
  RZS28_00190: ActS/PrrB/RegB family redox-sensitive histidine kinase [K15011; EC 2.7.13.3]
  RZS28_00185: ActR/PrrA/RegA family redox response regulator transcription factor [K15012]
  petA (RZS28_13425): (GenBank) ubiquinol-cytochrome c reductase iron-sulfur subunit [K00411; EC 7.1.1.8]
  RZS28_13420: cytochrome b N-terminal domain-containing protein [K00412]
  RZS28_13415: cytochrome c1 [K00413]
  RZS28_12355: hypothetical protein [K08738]
  RZS28_12465: cytochrome c family protein [K08738]
  RZS28_00680: cytochrome ubiquinol oxidase subunit I [K00425; EC 7.1.1.7]
  RZS28_08815: cytochrome ubiquinol oxidase subunit I [K00425; EC 7.1.1.7]
  cydB (RZS28_00675): (GenBank) cytochrome d ubiquinol oxidase subunit II [K00426; EC 7.1.1.7]
  cydB (RZS28_08820): (GenBank) cytochrome d ubiquinol oxidase subunit II [K00426; EC 7.1.1.7]
  cydX (RZS28_08825): (GenBank) cytochrome bd-I oxidase subunit CydX [K00424; EC 7.1.1.7]
  RZS28_10005: TolC family outer membrane protein [K12340]
  RZS28_04400: polysaccharide biosynthesis/export family protein [K01991]
  RZS28_12865: polysaccharide biosynthesis/export family protein [K01991]
  RZS28_00695: low molecular weight protein-tyrosine-phosphatase [K25307; EC 3.1.3.48]
